Organism: Glycine max
Source: MapMan bin assignment (MapMan store resource 533)

Genes assigned to this bin (2):
- RAR1-1 (RAR1 protein)
- RAR1-2 (CHORD superfamily protein)

MapMan bin: External stimuli response > pathogen > effector-triggered immunity (ETI) network > regulatory protein (RAR1)
Identifier: 26.9.2.5
Parent bin: External stimuli response > pathogen > effector-triggered immunity (ETI) network
